Vesicle trafficking > Golgi-ER retrograde trafficking > protein cargo receptor activities > cargo receptor (ERV-A)
Triticum aestivum, MapMan bin assignment (PLAZA 5.0)

Identifier: 22.2.2.1
Parent bin: Vesicle trafficking > Golgi-ER retrograde trafficking > protein cargo receptor activities

Genes assigned to this bin (12):
- LOC123045638 (endoplasmic reticulum-Golgi intermediate compartment protein 3)
- LOC123053496 (endoplasmic reticulum-Golgi intermediate compartment protein 3)
- LOC123060544 (endoplasmic reticulum-Golgi intermediate compartment protein 3)
- LOC123085724 (endoplasmic reticulum-Golgi intermediate compartment protein 3)
- LOC123092281 (endoplasmic reticulum-Golgi intermediate compartment protein 3)
- LOC123097618 (endoplasmic reticulum-Golgi intermediate compartment protein 3)
- LOC123105296 (endoplasmic reticulum-Golgi intermediate compartment protein 3)
- LOC123113565 (endoplasmic reticulum-Golgi intermediate compartment protein 3)
- LOC123123094 (endoplasmic reticulum-Golgi intermediate compartment protein 3)
- LOC123137561 (endoplasmic reticulum-Golgi intermediate compartment protein 3)
- LOC123182422 (endoplasmic reticulum-Golgi intermediate compartment protein 3)
- LOC123189402 (endoplasmic reticulum-Golgi intermediate compartment protein 3)
